Organism: Glycine max
Source: MapMan bin assignment (PLAZA 5.0)

Genes assigned to this bin (3):
- LOC100780027 (cytochrome P450 734A1)
- LOC100775843 (cytochrome P450 734A1)
- LOC100786200 (cytochrome P450 734A1)

MapMan bin: Phytohormone action > brassinosteroid > conjugation and degradation > brassinosteroid hydroxylase (CYP72B)
Identifier: 11.3.3.2
Parent bin: Phytohormone action > brassinosteroid > conjugation and degradation
